Pathway: Pentose and glucuronate interconversions - Kwoniella mangroviensis
KEGG pathway kmg00040
Organism: Kwoniella mangroviensis (Eukaryotes > Fungi > Basidiomycetes > Tremellomycetes)
Projected from a reference pathway through KEGG orthologs, so not all of it need apply to this organism.
Class: Metabolism > Carbohydrate metabolism

## Glucuronate pathway (uronate pathway) (module M00014, partly present)
Step 1: UDP-glucose <=> UDP-glucuronate. UDP-glucose + H2O + 2 NAD+ <=> UDP-glucuronate + 2 NADH + 2 H+ (R00286, EC 1.1.1.22). Catalysed by UDPglucose 6-dehydrogenase: I203_102639 (30163435).
Step 2: UDP-glucuronate <=> beta-D-Glucuronoside. Reaction R01383. No gene is listed for this step.
Step 3: beta-D-Glucuronoside => D-Glucuronate. H2O + beta-D-Glucuronoside <=> D-Glucuronate + Alcohol (R01478, EC 3.2.1.31). Catalysed by beta-glucuronidase: I203_101813 (30167193).
Step 4: D-Glucuronate <=> L-Gulonate. L-Gulonate + NADP+ <=> D-Glucuronate + NADPH + H+ (R01481, EC 1.1.1.2). Catalysed by alcohol dehydrogenase (NADP+): I203_107311 (30161869), I203_102003 (30163012), I203_101533 (30165398), I203_100755 (30166526), I203_100454 (30166840).
Step 5: L-Gulonate <=> 3-Dehydro-L-gulonate. Reaction R02640. No gene is listed for this step.
Step 6: 3-Dehydro-L-gulonate <=> L-Xylulose. Reaction R01905. No gene is listed for this step.
Step 7: L-Xylulose <=> Xylitol. Reaction R01904. No gene is listed for this step.
Step 8: Xylitol <=> D-Xylulose. Xylitol + NAD+ <=> D-Xylulose + NADH + H+ (R01896, EC 1.1.1.14, 1.1.1.9). Catalysed by L-iditol 2-dehydrogenase: I203_107195 (30161756); D-xylulose reductase: I203_104452 (30160414), I203_104202 (30160663), I203_101401 (30165268), I203_104073 (30166192).
Step 9: D-Xylulose <=> D-Xylulose 5-phosphate. ATP + D-Xylulose <=> ADP + D-Xylulose 5-phosphate (R01639, EC 2.7.1.17). Catalysed by xylulokinase: I203_100471 (30166858).

## Galacturonate degradation, fungi, galacturonate => glycerol (module M00630, partly present)
Step 1: D-Galacturonate => L-Galactonate. L-Galactonate + NADP+ <=> D-Galacturonate + NADPH + H+ (R07676, EC 1.1.1.-). Catalysed by D-galacturonate reductase: I203_106264 (30164550). Alternatively: L-Galactonate + NAD+ <=> D-Galacturonate + NADH + H+ (R10565, EC 1.1.1.-). Catalysed by D-galacturonate reductase: I203_106264.
Step 2: L-Galactonate => 2-Dehydro-3-deoxy-L-galactonate. Reaction R10532. No gene is listed for this step.
Step 3: 2-Dehydro-3-deoxy-L-galactonate => L-Glyceraldehyde. Reaction R10550. No gene is listed for this step.
Step 4: L-Glyceraldehyde => Glycerol. L-Glyceraldehyde + NADPH + H+ <=> Glycerol + NADP+ (R10563, EC 1.1.1.372). Catalysed by L-glyceraldehyde reductase: I203_108462 (30165171).

## Pectin degradation (module M00081, partly present)
Step 1: Pectin => Pectate. Reaction R02362. No gene is listed for this step.
Step 2: Pectate => Digalacturonate. Pectate + H2O <=> Digalacturonate + Pectate (R02360, EC 3.2.1.15). Catalysed by polygalacturonase: I203_101569 (30165434).
Step 3: Digalacturonate => D-Galacturonate. Digalacturonate + H2O <=> 2 D-Galacturonate (R07413, EC 3.2.1.67). Catalysed by galacturan 1,4-alpha-galacturonidase: I203_107902 (30164609), I203_106692 (30167593).

## Further reactions
D-Glucose 1-phosphate => UDP-glucose. UTP + D-Glucose 1-phosphate <=> Diphosphate + UDP-glucose (R00289, EC 2.7.7.9). Catalysed by UTP--glucose-1-phosphate uridylyltransferase: I203_106498 (30166819).
Xylitol <=> D-Xylose. Xylitol + NADP+ <=> D-Xylose + NADPH + H+ (R01431, EC 1.1.1.307, 1.1.1.431). Catalysed by D-xylose reductase: I203_104460 (30160407); D-xylose/L-arabinose reductase (NADPH): I203_101228 (30162677).
D-Xylonate <=> 2-Dehydro-3-deoxy-D-xylonate. D-Xylonate <=> 2-Dehydro-3-deoxy-D-xylonate + H2O (R02429, EC 4.2.1.82). Catalysed by xylonate dehydratase: I203_103677 (30164042), I203_104047 (30166164).
D-Xylose => D-Xylonolactone. D-Xylose + NADP+ <=> D-Xylonolactone + NADPH + H+ (R01430, EC 1.1.1.179). Catalysed by D-xylose 1-dehydrogenase (NADP+, D-xylono-1,5-lactone-forming): I203_104622 (30160245).
D-Xylose => Xylitol. Xylitol + NAD+ <=> D-Xylose + NADH + H+ (R09477, EC 1.1.1.307, 1.1.1.430). Catalysed by D-xylose reductase: I203_104460.
Pectate => D-Galacturonate. Pectate + H2O <=> D-Galacturonate + Pectate (R01982, EC 3.2.1.15, 3.2.1.67). Catalysed by polygalacturonase: I203_101569; galacturan 1,4-alpha-galacturonidase: I203_107902, I203_106692.
2-Dehydro-3-deoxy-D-gluconate <=> (4S)-4,6-Dihydroxy-2,5-dioxohexanoate. 2-Dehydro-3-deoxy-D-gluconate + NAD+ <=> (4S)-4,6-Dihydroxy-2,5-dioxohexanoate + NADH + H+ (R01542, EC 1.1.1.127). Catalysed by 2-dehydro-3-deoxy-D-gluconate 5-dehydrogenase: I203_104340 (30160526).
D-Ribulose 5-phosphate <=> D-Xylulose 5-phosphate (R01529, EC 5.1.3.1). Catalysed by ribulose-phosphate 3-epimerase: I203_100564 (30166952).
D-Ribulose <=> D-Ribulose 5-phosphate. ATP + D-Ribulose <=> ADP + D-Ribulose 5-phosphate (R01526, EC 2.7.1.47). Catalysed by D-ribulokinase: I203_107234 (30161796).
L-Arabitol <=> L-Arabinose. L-Arabitol + NADP+ <=> L-Arabinose + NADPH + H+ (R01759, EC 1.1.1.-). Catalysed by D-xylose/L-arabinose reductase (NADPH): I203_101228.
L-Arabitol <=> L-Xylulose. L-Arabitol + NAD+ <=> L-Xylulose + NADH + H+ (R01903, EC 1.1.1.12). Catalysed by L-arabinitol 4-dehydrogenase: I203_102423 (30166356).
D-Arabitol <=> D-Ribulose. D-Arabitol + NAD+ <=> D-Ribulose + NADH + H+ (R07134, EC 1.1.1.250). Catalysed by D-arabinitol 2-dehydrogenase: I203_101559 (30165425).
D-Arabitol <=> D-Xylulose. D-Arabitol + NADP+ <=> D-Xylulose + NADPH + H+ (R07143, EC 1.1.1.287). Catalysed by D-arabinitol dehydrogenase (NADP+): I203_101336 (30162787).
D-Arabitol <=> D-Ribulose. D-Arabitol + NADP+ <=> D-Ribulose + NADPH + H+ (R07144, EC 1.1.1.287). Catalysed by D-arabinitol dehydrogenase (NADP+): I203_101336.
